Isopentenyl diphosphate biosynthesis via DXP pathway in Couchioplanes caeruleus subsp. caeruleus

Class: Isoprenoid biosynthesis. Proteins placed by automatic annotation (unreviewed entries).

Sub-pathway: isopentenyl diphosphate from 1-deoxy-D-xylulose 5-phosphate
Step 1 of 6: 1-deoxy-D-xylulose-5-phosphate reductoisomerase (EC 1.1.1.267). Genes: dxr (BG844_31895, A0A1K0FCE8)
  2-C-methyl-D-erythritol 4-phosphate + NADP(+) = 1-deoxy-D-xylulose 5-phosphate + NADPH + H(+) [RHEA:13717]
Step 3 of 6: 4-(cytidine 5'-diphospho)-2-C-methyl-D-erythritol kinase (EC 2.7.1.148). Genes: ispE (BG844_03020, A0A1K0H1Y8)
  4-CDP-2-C-methyl-D-erythritol + ATP = 4-CDP-2-C-methyl-D-erythritol 2-phosphate + ADP + H(+) [RHEA:18437]
Step 4 of 6: 2-C-methyl-D-erythritol 2,4-cyclodiphosphate synthase (EC 4.6.1.12). Genes: ispF (BG844_00785, A0A1K0FTM3)
  4-CDP-2-C-methyl-D-erythritol 2-phosphate = 2-C-methyl-D-erythritol 2,4-cyclic diphosphate + CMP [RHEA:23864]
Step 5 of 6: (E)-4-hydroxy-3-methylbut-2-enyl-diphosphate synthase (flavodoxin) (EC 1.17.7.3). Genes: ispG (BG844_31905, A0A1K0GHS0)
  (2E)-4-hydroxy-3-methylbut-2-enyl diphosphate + oxidized [flavodoxin] + H2O + 2 H(+) = 2-C-methyl-D-erythritol 2,4-cyclic diphosphate + reduced [flavodoxin] [RHEA:43604]
Step 6 of 6: 4-hydroxy-3-methylbut-2-enyl diphosphate reductase (EC 1.17.7.4). Genes: ispH (BG844_36460, A0A1K0FX57)
  isopentenyl diphosphate + 2 oxidized [2Fe-2S]-[ferredoxin] + H2O = (2E)-4-hydroxy-3-methylbut-2-enyl diphosphate + 2 reduced [2Fe-2S]-[ferredoxin] + 2 H(+) [RHEA:24488]
  dimethylallyl diphosphate + 2 oxidized [2Fe-2S]-[ferredoxin] + H2O = (2E)-4-hydroxy-3-methylbut-2-enyl diphosphate + 2 reduced [2Fe-2S]-[ferredoxin] + 2 H(+) [RHEA:24825]
